Lipoprotein biosynthesis (diacylglyceryl transfer) in Pseudomonas batumici

Class: Protein modification. Proteins placed by automatic annotation (unreviewed entries).

Member: phosphatidylglycerol--prolipoprotein diacylglyceryl transferase (EC 2.5.1.145). Genes: lgt (UCMB321_5205, A0A0C2I6Y7)
  L-cysteinyl-[prolipoprotein] + a 1,2-diacyl-sn-glycero-3-phospho-(1'-sn-glycerol) = an S-1,2-diacyl-sn-glyceryl-L-cysteinyl-[prolipoprotein] + sn-glycerol 1-phosphate + H(+) [RHEA:56712]
